EMBL GEMs Micromonospora cremea DSM 45599: Glycine and Serine Metabolism
Organism: Micromonospora cremea DSM 45599
10 reactions and 13 genes.
The model file names no subsystems; reactions are grouped by the subsystem or pathway that their identifiers have in BiGG, VMH, KEGG or MetaCyc, so a group may be only a fragment of its pathway.

- L-Alanine + Glyoxylate ⇌ Glycine + Pyruvate in the cytosol. Alanine glyoxylate aminotransferase  irreversible (EC 2.6.1.44), encoded by WP_074308416.1.
- L-Serine + 5,6,7,8-Tetrahydrofolate ⇌ Glycine + H2O + 5,10-Methylenetetrahydrofolate in the cytosol. Glycine hydroxymethyltransferase, reversible (EC 2.1.2.1), encoded by WP_074310382.1 or WP_074314056.1.
- Acetyl-CoA + Glycine ⇌ L-2-Amino-3-oxobutanoate + CoA in the cytosol. Glycine C-acetyltransferase (EC 2.3.1.37), no gene assigned.
- NADP+ + D-Serine ⇌ 2-Aminomalonate semialdehyde + H+ + NADPH in the cytosol. D-serine dehydrogenase, encoded by WP_074314845.1.
- NADP+ + L-Serine ⇌ 2-Aminomalonate semialdehyde + H+ + NADPH in the cytosol. L-serine dehydrogenase (EC 1.1.1.276), encoded by WP_074310317.1 or WP_074314845.1.
- ATP + (R)-Glycerate → D-Glycerate 2-phosphate + ADP + H+ in the cytosol. Glycerate kinase (EC 2.7.1.31), encoded by WP_074318816.1.
- 3-Phospho-D-glycerate + NAD+ → 3-Phosphohydroxypyruvate + H+ + NADH in the cytosol. Phosphoglycerate dehydrogenase (EC 1.1.1.95), encoded by WP_074317377.1 or WP_074317651.1.
- 3-Phosphohydroxypyruvate + L-Glutamate → 2-Oxoglutarate + O-Phospho-L-serine in the cytosol. Phosphoserine transaminase (EC 2.6.1.52), encoded by WP_074316257.1.
- H2O + O-Phospho-L-serine → Phosphate + L-Serine in the cytosol. Phosphoserine phosphatase (L-serine) (EC 3.1.3.3), encoded by WP_074314809.1 or WP_074315077.1.
- L-Serine → Ammonium + Pyruvate in the cytosol. L-serine deaminase (EC 4.3.1.19), encoded by WP_074316271.1 or WP_074316914.1.